Organism: Mus musculus (translated from human by orthology)
Evidence: text mining, prediction, high-throughput screens or automatic expansion of pathway diagrams; not curated as such by hand

Text-mined or predicted regulation:
Cebpb (CCAAT/enhancer-binding protein beta) induces transcription of [this gene product] [ExTRI, GEREDB; PMID 15922518, 19805133, 23913966, 8612622, 9013624]
Creb1 (Cyclic AMP-responsive element-binding protein 1) induces transcription of [this gene product] [GEREDB, RegNetwork, TRED, DoRothEA confidence D; PMID 15465791, 15541310, 17720160]
Cebpa (CCAAT/enhancer-binding protein alpha) induces transcription of [this gene product] [GEREDB, PAZAR, DoRothEA confidence D; PMID 12359078, 15465791]
Hnf4a (Hepatocyte nuclear factor 4-alpha) induces transcription of [this gene product] [ExTRI; PMID 8612622]
Irf8 (Interferon regulatory factor 8) induces transcription of [this gene product] [ExTRI; PMID 21757649]
Jun (Transcription factor Jun) induces transcription of [this gene product] [ExTRI; PMID 24440670]
Nr1h3 (Oxysterols receptor LXR-alpha) induces transcription of [this gene product] [ExTRI; PMID 21757649]
Nr5a2 induces transcription of [this gene product] [ExTRI; PMID 15218078]
Pitx2 (Pituitary homeobox 2) induces transcription of [this gene product] [ExTRI; PMID 8175747]
Rere (Arginine-glutamic acid dipeptide repeats protein) induces transcription of [this gene product] [ExTRI; PMID 12024017]
Rora (Nuclear receptor ROR-alpha) induces transcription of [this gene product] [ExTRI; PMID 15781255]
Sp1 induces transcription of [this gene product] [GEREDB; PMID 15465791]
Spi1 (Transcription factor PU.1) induces transcription of [this gene product] [ExTRI; PMID 21757649]
Vdr (Vitamin D3 receptor) induces transcription of [this gene product] [GEREDB; PMID 17551101]
Transcription factors without a cited paper, each regulates transcription of [this gene product]: Ctcf, Foxa1, Gata3, Stat1 [PAZAR, DoRothEA confidence D]; Nfic [RegNetwork, TRED, DoRothEA confidence D]

Target: Arg1
Identifier: Q61176
Protein name: Arginase-1